A KEGG organism pathway
Organism: Tauraco erythrolophus (red-crested turaco) (Eukaryotes > Animals > Birds > other Neoaves)
Genes are placed on KEGG's reference pathway by orthology. The organism may not use every step.
Only part of this genome's gene assignments is listed here.

[Reactions]
1D-myo-Inositol 3-phosphate => myo-Inositol. 1D-myo-Inositol 3-phosphate + H2O <=> myo-Inositol + Orthophosphate (R01187, EC 3.1.3.25). Catalysed by myo-inositol-1(or 4)-monophosphatase: IMPA2 (104370601), IMPA1 (104381457).
1-Phosphatidyl-D-myo-inositol => 1,2-Diacyl-sn-glycerol + Inositol 1-phosphate. 1-Phosphatidyl-D-myo-inositol + H2O <=> Inositol 1-phosphate + 1,2-Diacyl-sn-glycerol (R03332, EC 3.1.4.11). Catalysed by phosphatidylinositol phospholipase C, gamma-1: PLCG1 (104381212), 104383879; phosphatidylinositol phospholipase C, delta: PLCD3 (104372831), PLCD4 (104376361), PLCD1 (104381006); phosphatidylinositol phospholipase C, beta: PLCB1 (104373337), PLCB2 (104376224), PLCB4 (104378121); phosphatidylinositol phospholipase C, gamma-2: PLCG2 (104381078); phosphatidylinositol phospholipase C, epsilon: PLCE1 (104375099); phosphatidylinositol phospholipase C, zeta: PLCZ1 (104374026).
Inositol 1-phosphate => myo-Inositol. Inositol 1-phosphate + H2O <=> myo-Inositol + Orthophosphate (R01185, EC 3.1.3.25). Catalysed by myo-inositol-1(or 4)-monophosphatase: IMPA2, IMPA1.
1,2-Diacyl-sn-glycerol => Phosphatidate. ATP + 1,2-Diacyl-sn-glycerol <=> ADP + Phosphatidate (R02240, EC 2.7.1.107). Catalysed by diacylglycerol kinase (ATP): DGKQ (104370163), DGKE (104372193), DGKD (104377208), DGKB (104377402), 104379371, DGKZ (104380302), DGKI (104381403), DGKH (104381773).
Phosphatidate => CDP-diacylglycerol. CTP + Phosphatidate <=> Diphosphate + CDP-diacylglycerol (R01799, EC 2.7.7.41). Catalysed by phosphatidate cytidylyltransferase: CDS1 (104372268), CDS2 (104377442).
1-Phosphatidyl-D-myo-inositol => 1-Phosphatidyl-1D-myo-inositol 4-phosphate. ATP + 1-Phosphatidyl-D-myo-inositol <=> ADP + 1-Phosphatidyl-1D-myo-inositol 4-phosphate (R03361, EC 2.7.1.67). Catalysed by phosphatidylinositol 4-kinase A: PI4KA (104372111); phosphatidylinositol 4-kinase type 2: PI4K2B (104370456), PI4K2A (104382337).
1-Phosphatidyl-1D-myo-inositol 4-phosphate => 1-Phosphatidyl-D-myo-inositol 4,5-bisphosphate. ATP + 1-Phosphatidyl-1D-myo-inositol 4-phosphate <=> ADP + 1-Phosphatidyl-D-myo-inositol 4,5-bisphosphate (R03469, EC 2.7.1.68). Catalysed by 1-phosphatidylinositol-4-phosphate 5-kinase: PIP5K1A (104373329), PIP5K1C (104375293), PIP5K1B (104383947).
1-Phosphatidyl-D-myo-inositol 4,5-bisphosphate => D-myo-Inositol 1,4,5-trisphosphate + 1,2-Diacyl-sn-glycerol. 1-Phosphatidyl-D-myo-inositol 4,5-bisphosphate + H2O <=> D-myo-Inositol 1,4,5-trisphosphate + 1,2-Diacyl-sn-glycerol (R03435, EC 3.1.4.11). Catalysed by phosphatidylinositol phospholipase C, gamma-1: PLCG1, 104383879; phosphatidylinositol phospholipase C, delta: PLCD3, PLCD4, PLCD1; phosphatidylinositol phospholipase C, beta: PLCB1, PLCB2, PLCB4; phosphatidylinositol phospholipase C, gamma-2: PLCG2; phosphatidylinositol phospholipase C, epsilon: PLCE1; phosphatidylinositol phospholipase C, zeta: PLCZ1.
myo-Inositol 4-phosphate => myo-Inositol. myo-Inositol 4-phosphate + H2O <=> myo-Inositol + Orthophosphate (R01186, EC 3.1.3.25). Catalysed by myo-inositol-1(or 4)-monophosphatase: IMPA2, IMPA1.
D-myo-Inositol 1,4,5-trisphosphate => 1D-myo-Inositol 1,3,4,5-tetrakisphosphate. ATP + D-myo-Inositol 1,4,5-trisphosphate <=> ADP + 1D-myo-Inositol 1,3,4,5-tetrakisphosphate (R03433, EC 2.7.1.127). Catalysed by 1D-myo-inositol-triphosphate 3-kinase: ITPKA (104376354).
1D-myo-Inositol 1,3,4-trisphosphate => 1D-myo-Inositol 1,3,4,6-tetrakisphosphate. ATP + 1D-myo-Inositol 1,3,4-trisphosphate <=> ADP + 1D-myo-Inositol 1,3,4,6-tetrakisphosphate (R03429, EC 2.7.1.159). Catalysed by inositol-1,3,4-trisphosphate 5/6-kinase / inositol-tetrakisphosphate 1-kinase: ITPK1 (104377954).
1D-myo-Inositol 1,3,4,6-tetrakisphosphate => 1D-myo-Inositol 1,3,4,5,6-pentakisphosphate. ATP + 1D-myo-Inositol 1,3,4,6-tetrakisphosphate <=> ADP + 1D-myo-Inositol 1,3,4,5,6-pentakisphosphate (R03478, EC 2.7.1.140). Catalysed by inositol-polyphosphate multikinase: IPMK (104378524).
1D-myo-Inositol 1,3,4,5,6-pentakisphosphate => Phytic acid. Phytic acid + ADP <=> 1D-myo-Inositol 1,3,4,5,6-pentakisphosphate + ATP (R05202, EC 2.7.1.158). Catalysed by inositol-pentakisphosphate 2-kinase: IPPK (104380389).
Phytic acid => 1-Diphosinositol pentakisphosphate. ATP + Phytic acid <=> ADP + 1-Diphosinositol pentakisphosphate (R05799, EC 2.7.4.24). Catalysed by inositol-hexakisphosphate/diphosphoinositol-pentakisphosphate 1-kinase: PPIP5K2 (104375510), PPIP5K1 (104380231).
1-Diphosinositol pentakisphosphate => 1D-myo-Inositol 1,5-bis(diphosphate) 2,3,4,6-tetrakisphosphate. ATP + 1-Diphosinositol pentakisphosphate <=> ADP + 1D-myo-Inositol 1,5-bis(diphosphate) 2,3,4,6-tetrakisphosphate (R10548, EC 2.7.4.21). Catalysed by inositol-hexakisphosphate 5-kinase: IP6K1 (104374321), IP6K3 (104378098), IP6K2 (104383602).
Phytic acid => 5-PP-InsP5. ATP + Phytic acid <=> ADP + 5-PP-InsP5 (R09087, EC 2.7.4.21). Catalysed by inositol-hexakisphosphate 5-kinase: IP6K1, IP6K3, IP6K2.
5-PP-InsP5 => 1D-myo-Inositol 1,5-bis(diphosphate) 2,3,4,6-tetrakisphosphate. ATP + 5-PP-InsP5 <=> ADP + 1D-myo-Inositol 1,5-bis(diphosphate) 2,3,4,6-tetrakisphosphate (R08964, EC 2.7.4.24). Catalysed by inositol-hexakisphosphate/diphosphoinositol-pentakisphosphate 1-kinase: PPIP5K2, PPIP5K1.
1D-myo-Inositol 1,3,4-trisphosphate => D-myo-Inositol 1,3-bisphosphate. 1D-myo-Inositol 1,3,4-trisphosphate + H2O <=> D-myo-Inositol 1,3-bisphosphate + Orthophosphate (R10950, EC 3.1.3.66). Catalysed by inositol polyphosphate-4-phosphatase: INPP4B (104373259), INPP4A (104373766).
D-myo-Inositol 1,3-bisphosphate => Inositol 1-phosphate. D-myo-Inositol 1,3-bisphosphate + H2O <=> Inositol 1-phosphate + Orthophosphate (R03330, EC 3.1.3.64). Catalysed by myotubularin: MTM1 (104384008).
1D-myo-Inositol 1,3,4,5-tetrakisphosphate => 1D-myo-Inositol 1,3,4,5,6-pentakisphosphate. ATP + 1D-myo-Inositol 1,3,4,5-tetrakisphosphate <=> ADP + 1D-myo-Inositol 1,3,4,5,6-pentakisphosphate (R10953, EC 2.7.1.151). Catalysed by inositol-polyphosphate multikinase: IPMK.
D-myo-Inositol 1,4,5-trisphosphate => 1D-myo-Inositol 1,4,5,6-tetrakisphosphate. ATP + D-myo-Inositol 1,4,5-trisphosphate <=> ADP + 1D-myo-Inositol 1,4,5,6-tetrakisphosphate (R05800, EC 2.7.1.151). Catalysed by inositol-polyphosphate multikinase: IPMK.
1D-myo-Inositol 1,4,5,6-tetrakisphosphate => 1D-myo-Inositol 1,3,4,5,6-pentakisphosphate. ATP + 1D-myo-Inositol 1,4,5,6-tetrakisphosphate <=> ADP + 1D-myo-Inositol 1,3,4,5,6-pentakisphosphate (R05801, EC 2.7.1.151). Catalysed by inositol-polyphosphate multikinase: IPMK.
1-Phosphatidyl-D-myo-inositol 4,5-bisphosphate => 1-Phosphatidyl-1D-myo-inositol 4-phosphate. 1-Phosphatidyl-D-myo-inositol 4,5-bisphosphate + H2O <=> 1-Phosphatidyl-1D-myo-inositol 4-phosphate + Orthophosphate (R04404, EC 3.1.3.36). Catalysed by inositol polyphosphate 5-phosphatase INPP5B/F: OCRL (104377949), INPP5B (104381915); inositol polyphosphate 5-phosphatase INPP5E: INPP5E (104370515); synaptojanin: SYNJ2 (104380352), SYNJ1 (104380682).
1-Phosphatidyl-1D-myo-inositol 4-phosphate => 1-Phosphatidyl-1D-myo-inositol 3,4-bisphosphate. ATP + 1-Phosphatidyl-1D-myo-inositol 4-phosphate <=> ADP + 1-Phosphatidyl-1D-myo-inositol 3,4-bisphosphate (R05795, EC 2.7.1.154). Catalysed by phosphatidylinositol-4-phosphate 3-kinase: PIK3C2A (104376489); phosphoinositide-3-kinase regulatory subunit alpha/beta/delta: PIK3R2 (104372178), PIK3R1 (104374535), PIK3R3 (104382213).
1-Phosphatidyl-1D-myo-inositol 3,4-bisphosphate => 1-Phosphatidyl-1D-myo-inositol 3-phosphate. D-myo-Inositol 3,4-bisphosphate + H2O <=> 1D-myo-Inositol 3-phosphate + Orthophosphate (R04372, EC 3.1.3.66). Catalysed by inositol polyphosphate-4-phosphatase: INPP4B, INPP4A.
1-Phosphatidyl-1D-myo-inositol 3-phosphate => 1-Phosphatidyl-D-myo-inositol. 1-Phosphatidyl-1D-myo-inositol 3-phosphate + H2O <=> 1-Phosphatidyl-D-myo-inositol + Orthophosphate (R03363, EC 3.1.3.64, 3.1.3.67). Catalysed by myotubularin: MTM1; phosphatidylinositol-3,4,5-trisphosphate 3-phosphatase and dual-specificity protein phosphatase PTEN: PTEN (104370999).
1-Phosphatidyl-D-myo-inositol => 1-Phosphatidyl-1D-myo-inositol 3-phosphate. ATP + 1-Phosphatidyl-D-myo-inositol <=> ADP + 1-Phosphatidyl-1D-myo-inositol 3-phosphate (R03362, EC 2.7.1.154). Catalysed by phosphatidylinositol-4-phosphate 3-kinase: PIK3C2A; phosphoinositide-3-kinase regulatory subunit alpha/beta/delta: PIK3R2, PIK3R1, PIK3R3.
1-Phosphatidyl-1D-myo-inositol 3,5-bisphosphate => 1-Phosphatidyl-1D-myo-inositol 5-phosphate. 1-Phosphatidyl-1D-myo-inositol 3,5-bisphosphate + H2O <=> 1-Phosphatidyl-1D-myo-inositol 5-phosphate + Orthophosphate (R10928, EC 3.1.3.95). Catalysed by myotubularin: MTM1; myotubularin-related protein 1/2: MTMR2 (104373711), MTMR1 (104380820); myotubularin-related protein 3/4: MTMR4 (104371880), MTMR3 (104380253); myotubularin-related protein 6/7/8: MTMR8 (104379934), MTMR7 (104381884), MTMR6 (104383915); myotubularin-related protein 14: MTMR14 (104373539).
1-Phosphatidyl-1D-myo-inositol 5-phosphate => 1-Phosphatidyl-D-myo-inositol 4,5-bisphosphate. ATP + 1-Phosphatidyl-1D-myo-inositol 5-phosphate <=> ADP + 1-Phosphatidyl-D-myo-inositol 4,5-bisphosphate (R05803, EC 2.7.1.149). Catalysed by 1-phosphatidylinositol-5-phosphate 4-kinase: PIP4K2A (104377470), PIP4K2B (104382312).
1-Phosphatidyl-D-myo-inositol 4,5-bisphosphate => Phosphatidylinositol-3,4,5-trisphosphate. ATP + 1-Phosphatidyl-D-myo-inositol 4,5-bisphosphate <=> ADP + Phosphatidylinositol-3,4,5-trisphosphate (R04545, EC 2.7.1.153). Catalysed by phosphatidylinositol-4,5-bisphosphate 3-kinase catalytic subunit alpha/beta/delta: PIK3CA (104375641), PIK3CB (104376303), PIK3CD (104380380); phosphoinositide-3-kinase regulatory subunit alpha/beta/delta: PIK3R2, PIK3R1, PIK3R3.
Phosphatidylinositol-3,4,5-trisphosphate => 1-Phosphatidyl-D-myo-inositol 4,5-bisphosphate. Phosphatidylinositol-3,4,5-trisphosphate + H2O <=> 1-Phosphatidyl-D-myo-inositol 4,5-bisphosphate + Orthophosphate (R04513, EC 3.1.3.67). Catalysed by phosphatidylinositol-3,4,5-trisphosphate 3-phosphatase and dual-specificity protein phosphatase PTEN: PTEN.
1-Phosphatidyl-D-myo-inositol 4,5-bisphosphate => 1-Phosphatidyl-1D-myo-inositol 5-phosphate. 1-Phosphatidyl-D-myo-inositol 4,5-bisphosphate + H2O <=> 1-Phosphatidyl-1D-myo-inositol 5-phosphate + Orthophosphate (R08981, EC 3.1.3.78). Catalysed by phosphatidylinositol-4,5-bisphosphate 4-phosphatase: PIP4P2 (104380322).
Phosphatidylinositol-3,4,5-trisphosphate => 1-Phosphatidyl-1D-myo-inositol 3,4-bisphosphate. Phosphatidylinositol-3,4,5-trisphosphate + H2O <=> 1-Phosphatidyl-1D-myo-inositol 3,4-bisphosphate + Orthophosphate (R09827, EC 3.1.3.36, 3.1.3.86). Catalysed by inositol polyphosphate 5-phosphatase INPP5B/F: OCRL, INPP5B; phosphatidylinositol-3,4,5-trisphosphate 5-phosphatase 1: INPP5D (104382240); inositol polyphosphate 5-phosphatase INPP5E: INPP5E; synaptojanin: SYNJ2, SYNJ1.
1-Phosphatidyl-1D-myo-inositol 3,4-bisphosphate => 1-Phosphatidyl-1D-myo-inositol 4-phosphate. 1-Phosphatidyl-1D-myo-inositol 3,4-bisphosphate + H2O <=> 1-Phosphatidyl-1D-myo-inositol 4-phosphate + Orthophosphate (R06875, EC 3.1.3.64). Catalysed by myotubularin: MTM1.
1-Phosphatidyl-1D-myo-inositol 4-phosphate => 1,2-Diacyl-sn-glycerol + 1D-myo-Inositol 1,4-bisphosphate. 1-Phosphatidyl-1D-myo-inositol 4-phosphate + H2O <=> 1D-myo-Inositol 1,4-bisphosphate + 1,2-Diacyl-sn-glycerol (R10952, EC 3.1.4.11). Catalysed by phosphatidylinositol phospholipase C, gamma-1: PLCG1, 104383879; phosphatidylinositol phospholipase C, delta: PLCD3, PLCD4, PLCD1; phosphatidylinositol phospholipase C, beta: PLCB1, PLCB2, PLCB4; phosphatidylinositol phospholipase C, gamma-2: PLCG2; phosphatidylinositol phospholipase C, epsilon: PLCE1; phosphatidylinositol phospholipase C, zeta: PLCZ1.
1-Phosphatidyl-1D-myo-inositol 4-phosphate => 1-Phosphatidyl-D-myo-inositol. 1-Phosphatidyl-1D-myo-inositol 4-phosphate + H2O <=> 1-Phosphatidyl-D-myo-inositol + Orthophosphate (R11680, EC 3.1.3.-). Catalysed by phosphatidylinositol 4-phosphatase: SACM1L (104369652); phosphatidylinositol 4-phosphatase: INPP5F (104374341).

[Other genes on the map]
CALML4 (104373761): calmodulin-like protein 4 [K02183]
CALM1 (104378169): LOW QUALITY PROTEIN: calmodulin-A-like [K02183]
CALM2 (104380321): calmodulin-A-like [K02183]
PRKCA (104375480): protein kinase C alpha type [K02677; EC 2.7.11.13]
ITPR1 (104377352): inositol 1,4,5-trisphosphate receptor type 1 isoform X1 [K04958]
ITPR2 (104374801): inositol 1,4,5-triphosphate receptor type 2 [K04959]
ITPR3 (104378141): inositol 1,4,5-trisphosphate receptor type 3 [K04960]
PRKCB (104384465): protein kinase C beta type [K19662; EC 2.7.11.13]

Name of this pathway: Phosphatidylinositol signaling system - Tauraco erythrolophus (red-crested turaco)
KEGG pathway teo04070
Class: Environmental Information Processing > Signal transduction
